Succinyl-CoA degradation in Ophiocordyceps sinensis

Class: Ketone metabolism. Proteins placed by automatic annotation (unreviewed entries).

Sub-pathway: acetoacetyl-CoA from succinyl-CoA
Step 1 of 1: 3-oxoacid CoA-transferase (EC 2.8.3.5). Genes: G6O67_001277 (A0A8H4PX45), G6O67_005099 (A0A8H4V5K6)
  a 3-oxo acid + succinyl-CoA = a 3-oxoacyl-CoA + succinate [RHEA:24564]
